# Inositol phosphate metabolism - Corynebacterium afermentans subsp. lipophilum
KEGG pathway cafe00562
Organism: Corynebacterium afermentans subsp. lipophilum (Prokaryotes > Bacteria > Actinomycetota > Corynebacterium)
Genes are placed on KEGG's reference pathway by orthology. The organism may not use every step.
Class: Metabolism > Carbohydrate metabolism

## Reactions
- 1D-myo-Inositol 3-phosphate => myo-Inositol. 1D-myo-Inositol 3-phosphate + H2O <=> myo-Inositol + Orthophosphate (R01187, EC 3.1.3.25). Catalysed by myo-inositol-1(or 4)-monophosphatase: impA (CAFEL_07210).
- Inositol 1-phosphate => myo-Inositol. Inositol 1-phosphate + H2O <=> myo-Inositol + Orthophosphate (R01185, EC 3.1.3.25). Catalysed by myo-inositol-1(or 4)-monophosphatase: impA.
- Glycerone phosphate => D-Glyceraldehyde 3-phosphate. D-Glyceraldehyde 3-phosphate <=> Glycerone phosphate (R01015, EC 5.3.1.1). Catalysed by triosephosphate isomerase (TIM): tpiA (CAFEL_05960).
- 1D-myo-Inositol 3-phosphate => 1-Phosphatidyl-1D-myo-inositol 3-phosphate. 1D-myo-Inositol 3-phosphate + CDP-diacylglycerol <=> 1-Phosphatidyl-1D-myo-inositol 3-phosphate + CMP (R13328, EC 2.7.8.-). Catalysed by phosphatidylinositol phosphate synthase: pgsA1 (CAFEL_06305).
- myo-Inositol 4-phosphate => myo-Inositol. myo-Inositol 4-phosphate + H2O <=> myo-Inositol + Orthophosphate (R01186, EC 3.1.3.25). Catalysed by myo-inositol-1(or 4)-monophosphatase: impA.
